A KEGG organism pathway
Organism: Shewanella eurypsychrophilus (Prokaryotes > Bacteria > other Gammaproteobacteria > Shewanella)
Projected from a reference pathway through KEGG orthologs, so not all of it need apply to this organism.

[Reaction sequence 1 (genes listed for only part of it)]
(1) D-Mannose => D-Mannose 6-phosphate. Reaction R01326. No gene is listed for this step.
(2) D-Mannose 6-phosphate <=> D-Mannose 1-phosphate (R01818, EC 5.4.2.8). Catalysed by phosphomannomutase: FM038_007280, FM038_017520.
(3) D-Mannose 1-phosphate => GDP-mannose. GTP + D-Mannose 1-phosphate <=> Diphosphate + GDP-mannose (R00885, EC 2.7.7.13). Catalysed by mannose-1-phosphate guanylyltransferase: FM038_017515.

[Further reactions]
D-Fructose => D-Fructose 6-phosphate. ATP + D-Fructose <=> ADP + D-Fructose 6-phosphate (R00760, EC 2.7.1.4). Catalysed by fructokinase: FM038_008020, mak (FM038_015285).
D-Fructose 1,6-bisphosphate => D-Fructose 6-phosphate. D-Fructose 1,6-bisphosphate + H2O <=> D-Fructose 6-phosphate + Orthophosphate (R00762, EC 3.1.3.11). Catalysed by fructose-1,6-bisphosphatase I: FM038_004030.
D-Fructose 1,6-bisphosphate <=> D-Glyceraldehyde 3-phosphate. D-Fructose 1,6-bisphosphate <=> Glycerone phosphate + D-Glyceraldehyde 3-phosphate (R01068, EC 4.1.2.13). Catalysed by fructose-bisphosphate aldolase, class II: fba (FM038_004405).
D-Glyceraldehyde 3-phosphate <=> Glycerone phosphate (R01015, EC 5.3.1.1). Catalysed by triosephosphate isomerase (TIM): tpiA (FM038_018555).
D-Fructose 1-phosphate <=> Glycerone phosphate + D-Glyceraldehyde (R02568, EC 4.1.2.13). Catalysed by fructose-bisphosphate aldolase, class II: fba.
D-Mannitol 1-phosphate <=> Mannitol. D-Mannitol 1-phosphate + H2O <=> Mannitol + Orthophosphate (R02167, EC 3.1.3.22). Catalysed by mannitol-1-/sugar-/sorbitol-6-/2-deoxyglucose-6-phosphatase: hxpB (FM038_001990).

[Other genes on the map]
FM038_019240: fumarylacetoacetate hydrolase family protein

The pathway described above: Fructose and mannose metabolism - Shewanella eurypsychrophilus
KEGG pathway seur00051
Class: Metabolism > Carbohydrate metabolism
